A KEGG organism pathway
Organism: Candidatus Planktophila versatilis (Prokaryotes > Bacteria > Actinomycetota > Planktophila)
Projected from a reference pathway through KEGG orthologs, so not all of it need apply to this organism.

## Reaction sequence 1 (genes listed for only part of it)
(1) Pyruvate => (R)-2-Methylmalate. Reaction R07399. No gene is listed for this step.
(2) (R)-2-Methylmalate <=> 2-Methylmaleate. (R)-2-Methylmalate <=> 2-Methylmaleate + H2O (R03896, EC 4.2.1.35). Catalysed by 3-isopropylmalate/(R)-2-methylmalate dehydratase large subunit: A1sIA79_04160; 3-isopropylmalate/(R)-2-methylmalate dehydratase small subunit: A1sIA79_04155.
(3) 2-Methylmaleate <=> D-erythro-3-Methylmalate. 2-Methylmaleate + H2O <=> D-erythro-3-Methylmalate (R03898, EC 4.2.1.35). Catalysed by 3-isopropylmalate/(R)-2-methylmalate dehydratase large subunit: A1sIA79_04160; 3-isopropylmalate/(R)-2-methylmalate dehydratase small subunit: A1sIA79_04155.
(4) D-erythro-3-Methylmalate <=> 2-Oxobutanoate. 2-Oxobutanoate + CO2 + NADH + H+ <=> D-erythro-3-Methylmalate + NAD+ (R00994, EC 1.1.1.85). Catalysed by 3-isopropylmalate dehydrogenase: A1sIA79_04415.

## Further reactions
* Pyruvate => (S)-2-Acetolactate. (S)-2-Acetolactate + CO2 <=> 2 Pyruvate (R00226, EC 2.2.1.6). Catalysed by acetolactate synthase I/II/III large subunit: A1sIA79_04435; acetolactate synthase I/III small subunit: A1sIA79_04430.
* Itaconate <=> Itaconyl-CoA. ATP + Itaconate + CoA <=> ADP + Orthophosphate + Itaconyl-CoA (R02404, EC 6.2.1.5). Catalysed by succinyl-CoA synthetase alpha subunit: A1sIA79_05200; succinyl-CoA synthetase beta subunit: A1sIA79_05205.

This pathway is C5-Branched dibasic acid metabolism - Candidatus Planktophila versatilis.
KEGG pathway pvs00660
Class: Metabolism > Carbohydrate metabolism
